betulinate biosynthesis

Organism: Saccharum spontaneum
Source: WildsugarcaneCyc enzyme list, placed on PMN pathways by enzyme name (computationally predicted pathway/genome database)

Identifier: PWY-7067
Pathway class: Triterpenoid Biosynthesis
Linked pathways: lupeol -> lupeol biosynthesis
Evidence in the reference record: computational

Summary (from the reference record of this pathway):
Betulinate is a hydroxyl pentacyclic triterpenoic acid that occurs naturally in many plants. As many other triterpenoids betulinate (betulinic acid) has been reported to exhibit a variety of pharmacological effects such as cytotoxic activity [PMID 18835348], activation of insulin secretion in pancreatic β-cells [PMID 14733500], anti-human immunodeficiency virus (HIV) activities [PMID 19520182] and antitumor activity [PMID 20075711] by inducing apoptosis in tumor cells [PMID 15802021]. The cyclization of 2,3-oxidosqualene to form lupeol in this pathway is catalyzed by a oxidosqualene cyclase (lupeol synthase) (see lupeol biosynthesis). A microsomal cytochrome P450-dependent oxidase (CYP716A12) catalyzes a series of oxidation reactions at C-28 of the lupeol backbone which results in the formation of betulinate through the intermediates betulin and probably betulinic aldehyde. The multifunctional lupeol 28-oxidase (CYP716A12) was not only able to carry out the three sequential oxidation steps from lupeol towards betulinate but was also found to catalyze the three-step-oxidation of both α-amyrin to form ursolate (acting as α-amyrin 28-oxidase, see ursolate biosynthesis) and β-amyrin to biosynthesize oleanolate (acting as β-amyrin 28-oxidase, see oleanolate biosynthesis) [PMID 22039103]. Besides the multifunctional Medicago lupeol 28-oxidase another cytochrome P450-dependent oxidase (CYP716A15) has been identified in Vitis vinifera through coexpression analysis and shown to catalyze the same series of oxidations on C-28 of the lupeol core structure to form betulinate [PMID 22039103]. Such multifunctional cytochrome P450's functionalizing substrate backbones with a series of oxidative steps have also been reported in the formation of another triterpenoid, i.e. glycyrrhetinate (see glycyrrhetinate biosynthesis) where β-amyrin 11-oxidase (CYP88D6) and 11-oxo-β-amyrin 30-oxidase (CYP72A154) have been shown to carry out a sequential two (on C-11) and three-step substrate oxidation (on C-30), respectively [PMID 18779566] [PMID 22128119].

Steps:
1. lupeol + NADPH + dioxygen + H+ => betulin + NADP+ + H2O (EC 1.14.13; RXN-13497)
   enzyme: beta-amyrin 28-monooxygenase, encoded by SSPON.06G0026330-1P, SSPON.02G0054690-1C
2. betulin + NADPH + H+ + dioxygen => betulinic aldehyde + NADP+ + 2 H2O (EC 1.14.19; RXN-13498)
   enzyme: beta-amyrin 28-monooxygenase, encoded by SSPON.06G0026330-1P, SSPON.02G0054690-1C
3. betulinic aldehyde + NADPH + dioxygen => betulinate + NADP+ + H2O (EC 1.14.13; RXN-13499)
   enzyme: beta-amyrin 28-monooxygenase, encoded by SSPON.06G0026330-1P, SSPON.02G0054690-1C

Genes (2): SSPON.06G0026330-1P, SSPON.02G0054690-1C
